Organism: Amnibacterium setariae. Proteins placed by automatic annotation (unreviewed entries).

Sub-pathway: 2-hydroxy-3-oxobutyl phosphate from D-ribulose 5-phosphate
Step 1 of 1: 3,4-dihydroxy-2-butanone-4-phosphate synthase (EC 4.1.99.12); GTP cyclohydrolase II (EC 3.5.4.25). Genes: ribA (D1781_16550, A0A3A1TY92)
  D-ribulose 5-phosphate = (2S)-2-hydroxy-3-oxobutyl phosphate + formate + H(+) [RHEA:18457]
  GTP + 4 H2O = 2,5-diamino-6-hydroxy-4-(5-phosphoribosylamino)-pyrimidine + formate + 2 phosphate + 3 H(+) [RHEA:23704]

Sub-pathway: 5-amino-6-(D-ribitylamino)uracil from GTP
Step 2 of 4: diaminohydroxyphosphoribosylaminopyrimidine deaminase (EC 3.5.4.26); 5-amino-6-(5-phosphoribosylamino)uracil reductase (EC 1.1.1.193). Genes: ribD (D1781_16560, A0A3A1U062)
  2,5-diamino-6-hydroxy-4-(5-phosphoribosylamino)-pyrimidine + H2O + H(+) = 5-amino-6-(5-phospho-D-ribosylamino)uracil + NH4(+) [RHEA:21868]
  5-amino-6-(5-phospho-D-ribitylamino)uracil + NADP(+) = 5-amino-6-(5-phospho-D-ribosylamino)uracil + NADPH + H(+) [RHEA:17845]

Sub-pathway: riboflavin from 2-hydroxy-3-oxobutyl phosphate and 5-amino-6-(D-ribitylamino)uracil
Step 1 of 2: 6,7-dimethyl-8-ribityllumazine synthase (EC 2.5.1.78). Genes: ribH (D1781_16545, A0A3A1TXV6)
  (2S)-2-hydroxy-3-oxobutyl phosphate + 5-amino-6-(D-ribitylamino)uracil = 6,7-dimethyl-8-(1-D-ribityl)lumazine + phosphate + 2 H2O + H(+) [RHEA:26152]

Pathway: riboflavin biosynthesis (cofactor biosynthesis) in Amnibacterium setariae.
